# Chromatin organisation > nucleosome remodeling > INO80 chromatin remodeling complex > component ARP5

Organism: Triticum dicoccoides
Source: MapMan bin assignment (PLAZA 5.0)

Genes assigned to this bin (2):
- TRIDC3AG007600
- TRIDC3BG010600

Identifier: 12.4.3.2
Parent bin: Chromatin organisation > nucleosome remodeling > INO80 chromatin remodeling complex
